Plec
Organism: Rattus norvegicus (translated from human by orthology)
Identifier: P30427
Protein name: Plectin

Regulation collected from pathway and interaction resources:
Phosphorylation at Thr2889 by Aurkb [HPRD, PhosphoSite]
Phosphorylation at Thr4405 by Cdk1 [HPRD, KEA; PMID 8626512]
Phosphorylation at Thr4542 by Cdk1 [HPRD, KEA, PhosphoSite, SIGNOR, phosphoELM; PMID 8626512, 19709076]; Ccnb1 [SIGNOR; PMID 19709076, 8626512]
Phosphorylation at Ser4645 by Mknk2 [PhosphoSite, REACH; PMID 23843618]; Prkaca [PhosphoSite]